Sulfate assimilation in Gouania willdenowi

Class: Sulfur metabolism. Proteins placed by automatic annotation (unreviewed entries).

Other members. Genes: papss1 (A0A8C5GG15), LOC114477111 (A0A8C5HZX6)
